One subsystem of EMBL GEMs Kiritimatiella glycovorans L21 Fru AB, a genome-scale metabolic model of Kiritimatiella glycovorans L21 Fru AB: 3 reactions and 1 gene.
The model file names no subsystems; reactions are grouped by the subsystem or pathway that their identifiers have in BiGG, VMH, KEGG or MetaCyc, so a group may be only a fragment of its pathway.

reaction | equation | compartment | EC | gene rule | PMID
Mannase | H2O + Mannotetraose => D-Mannose + Mannotriose (beta-1,4) | cytosol | - | WP_052881108.1 | -
Mannase | H2O + Mannotriose (beta-1,4) => D-Mannose + Mannobiose (beta-1,4) | cytosol | - | WP_052881108.1 | -
Mannase | H2O + Mannobiose (beta-1,4) => 2 D-Mannose | cytosol | - | WP_052881108.1 | -

Subsystem: Mannan Metabolism